ZNF660: predicted functional interactions
Reactome functional interaction network. Organism: Homo sapiens.

ZNF660 has a predicted functional interaction (classifier score) with MTF1 (0.90), SP6 (0.89), SP8 (0.91), SP9 (0.89), TCEA3 (0.90), VEZF1 (0.89), ZBTB3 (0.89), ZBTB41 (0.89), ZFP3 (0.89), ZFP41 (0.89), ZFP57 (0.89), ZFP69 (0.89), ZKSCAN7 (0.96), ZKSCAN8 (0.89), ZNF10 (0.89), ZNF101 (0.91), ZNF124 (0.97), ZNF135 (0.89), ZNF14 (0.89), ZNF142 (0.89), ZNF169 (0.89), ZNF180 (0.89), ZNF19 (0.89), ZNF20 (0.89), ZNF208 (0.89), ZNF213 (0.89), ZNF248 (0.89), ZNF25 (0.89), ZNF266 (0.89), ZNF275 (0.89), ZNF287 (0.89), ZNF32 (0.89), ZNF322 (0.89), ZNF337 (0.89), ZNF343 (0.89), ZNF358 (0.89), ZNF362 (0.89), ZNF383 (0.89), ZNF391 (0.89), ZNF396 (0.89), ZNF398 (0.89), ZNF404 (0.89), ZNF408 (0.89), ZNF417 (0.89), ZNF425 (0.89), ZNF433 (0.89), ZNF439 (0.89), ZNF44 (0.89), ZNF440 (0.89), ZNF441 (0.89), ZNF442 (0.89), ZNF443 (0.89), ZNF470 (0.89), ZNF491 (0.89), ZNF500 (0.89), ZNF517 (0.89), ZNF529 (0.89), ZNF550 (0.89), ZNF554 (0.89), ZNF555 (0.89), ZNF556 (0.89), ZNF557 (0.89), ZNF558 (0.89), ZNF559 (0.89), ZNF560 (0.91), ZNF563 (0.89), ZNF566 (0.89), ZNF57 (0.89), ZNF575 (0.89), ZNF582 (0.89), ZNF596 (0.89), ZNF597 (0.89), ZNF599 (0.89), ZNF614 (0.89), ZNF619 (0.89), ZNF620 (0.89), ZNF621 (0.89), ZNF625 (0.89), ZNF627 (0.89), ZNF669 (0.91), ZNF674 (0.89), ZNF677 (0.89), ZNF684 (0.89), ZNF69 (0.89), ZNF692 (0.89), ZNF696 (0.89), ZNF697 (0.91), ZNF70 (0.89), ZNF700 (0.89), ZNF705A (0.89), ZNF705G (0.89), ZNF707 (0.89), ZNF709 (0.89), ZNF749 (0.89), ZNF75A (0.89), ZNF75D (0.88), ZNF76 (0.92), ZNF764 (0.89), ZNF768 (0.89), ZNF77 (0.89), ZNF775 (0.89), ZNF778 (0.89), ZNF785 (0.91), ZNF79 (0.89), ZNF791 (0.89), ZNF799 (0.89), ZNF80 (0.89), ZNF823 (0.89), ZNF829 (0.89), ZNF844 (0.89), ZNF846 (0.89), ZNF875 (0.89), ZNF878 (0.89), ZNF883 (0.91), ZNF891 (0.89), ZSCAN2 (0.91), ZSCAN23 (0.89), ZSCAN25 (0.89), ZSCAN30 (0.89), ZSCAN31 (0.89), ZSCAN4 (0.89).